Organism: Oropetium thomaeum
Source: MapMan bin assignment (PLAZA 5.0)

P-coumaroyl-CoA biosynthesis (16):
Ot_Chr6_gn36905, Ot_Chr1_g18369, Ot_Chr1_gn31998, Ot_Chr1_g18872, Ot_Chr2_g17541, Ot_Chr6_gn36904, Ot_Chr1_g02487, Ot_Chr1_g18538, Ot_Chr1_g19357, Ot_Chr1_gn31587, Ot_Chr5_g05443, Ot_Chr2_g15707, Ot_Chr1_gn31997, Ot_Chr1_gn31588, Ot_Chr9_g02176, Ot_Chr4_gn34883

Flavonoid biosynthesis (31):
Ot_Chr1_g04323, Ot_Chr1_g04655, Ot_Chr1_g21075, Ot_Chr1_g21715, Ot_Chr1_g25693, Ot_Chr1_gn30647, Ot_Chr1_gn30830, Ot_Chr1_gn30833, Ot_Chr1_gn31767, Ot_Chr2_g16088, Ot_Chr2_g17266, Ot_Chr2_g22136, Ot_Chr2_gn32745, Ot_Chr3_g07362, Ot_Chr3_g11844, Ot_Chr3_g12523, Ot_Chr3_g13046, Ot_Chr3_g18562, Ot_Chr3_g26372, Ot_Chr4_g00754, Ot_Chr4_g22558, Ot_Chr4_gn34889, Ot_Chr5_g03150, Ot_Chr6_g01477, Ot_Chr6_g01740,
Ot_Chr6_g01893, Ot_Chr6_g01969, Ot_Chr7_gn38235, Ot_Chr8_gn39231, Ot_Chr9_g14050, Ot_Chr9_g20334

MapMan bin: Secondary metabolism > phenolics
Identifier: 9.2
Parent bin: Secondary metabolism
Child terms with annotated genes: Secondary metabolism > phenolics > p-coumaroyl-CoA biosynthesis (16); Secondary metabolism > phenolics > flavonoid biosynthesis (31)
